Organism: Frankia torreyi. Proteins placed by automatic annotation (unreviewed entries).

Member: glycine hydroxymethyltransferase (EC 2.1.2.1). Genes: glyA (FF36_02761, A0A0D8BFQ7), glyA (FF36_01513, A0A0D8BJ54)
  (6R)-5,10-methylene-5,6,7,8-tetrahydrofolate + glycine + H2O = (6S)-5,6,7,8-tetrahydrofolate + L-serine [RHEA:15481]
Member: methylenetetrahydrofolate reductase (NADH) (EC 1.5.1.54); methylenetetrahydrofolate reductase [NAD(P)H] (EC 1.5.1.20). Genes: FF36_00799 (A0A0D8BN02)
  (6S)-5-methyl-5,6,7,8-tetrahydrofolate + NAD(+) = (6R)-5,10-methylene-5,6,7,8-tetrahydrofolate + NADH + H(+) [RHEA:19821]
Member: methenyltetrahydrofolate cyclohydrolase (EC 3.5.4.9); methylenetetrahydrofolate dehydrogenase (NADP(+)) (EC 1.5.1.5). Genes: folD (FF36_06089, A0A0D8B5R3), folD (FF36_03567, A0A0D8BDJ0)
  (6R)-5,10-methenyltetrahydrofolate + H2O = (6R)-10-formyltetrahydrofolate + H(+) [RHEA:23700]
  (6R)-5,10-methylene-5,6,7,8-tetrahydrofolate + NADP(+) = (6R)-5,10-methenyltetrahydrofolate + NADPH [RHEA:22812]
Other members. Genes: FF36_00369 (A0A0D8BM92)

Pathway: tetrahydrofolate interconversion (one-carbon metabolism) in Frankia torreyi.
